Nucleotide salvage pathway in Alcaligenes faecalis subsp faecalis NBRC 13111
Subsystem of AGORA2 Alcaligenes faecalis subsp faecalis NBRC 13111, a genome-scale metabolic model of Alcaligenes faecalis subsp faecalis NBRC 13111, version 2.01. It holds 3 reactions and 3 genes.

- Adenine + 5-Phospho-alpha-D-ribose 1-diphosphate => AMP + Diphosphate in the cytosol. Adenine Phosphoribosyltransferase (EC 2.4.2.7, 2.4.2.8), encoded by g.239717.CDS.2316.
- Guanine + 5-Phospho-alpha-D-ribose 1-diphosphate => GMP + Diphosphate in the cytosol. Guanine Phosphoribosyltransferase (EC 2.4.2.22, 2.4.2.7, 2.4.2.8), encoded by g.239717.CDS.977.
- 5-Phospho-alpha-D-ribose 1-diphosphate + uracil => Diphosphate + UMP in the cytosol. uracil phosphoribosyltransferase (EC 2.4.2.9), encoded by unknown gene and g.239717.CDS.1181.

Genes: g.239717.CDS.2316, g.239717.CDS.977, g.239717.CDS.1181